Fe-Mo cofactor biosynthesis in Oxobacter pfennigii

Class: Cofactor biosynthesis. Proteins placed by automatic annotation (unreviewed entries).

Other members. Genes: nifB_3 (OXPF_09280, A0A0P8WD46), nifD_2 (OXPF_09270, A0A0P8WSV3), nifB_2 (OXPF_02950, A0A0P8X5P6)
